AGORA2 Actinomyces odontolyticus ATCC 17982: Vitamin B2 metabolism
Organism: Actinomyces odontolyticus ATCC 17982
6 reactions and 7 genes.

- 4 Fe2+ + 4 H+ + O2 => 4 Fe3+ + 2 H2O in the cytosol. Ferroxidase (EC 1.16.3.1), encoded by 411466.7.peg.880.
- ATP + GTP => AMP + Guanosine 3-diphosphate 5-triphosphate + H+ in the cytosol. GTP diphosphokinase (EC 2.7.6.5), encoded by 411466.7.peg.1267.
- H2O + NMN => phosphate + N-Ribosylnicotinamide in the cytosol. 5-Nucleotidase (dTMP) (EC 3.1.3.35, 3.1.3.5, 3.1.3.89), encoded by 411466.7.peg.240 or 411466.7.peg.694.
- ATP + Riboflavin => ADP + FMN + H+ in the cytosol. Riboflavin Kinase (EC 2.7.1.26), encoded by 411466.7.1468_19_17.peg.
- ATP + FMN + H+ => FAD + Diphosphate in the cytosol. FMN Adenylyltransferase (EC 2.7.7.2), encoded by 411466.7.1468_19_17.peg.
- FMN + H+ + NADPH => Reduced FMN + NADP+ in the cytosol. FMN reductase (EC 1.5.1.29), encoded by 411466.7.peg.1958 or 411466.7.peg.710.